Carbohydrate metabolism > starch metabolism > biosynthesis > ISA1-ISA2 isoamylase-type starch debranching complex
Erigeron canadensis, MapMan bin assignment (PLAZA 5.0)

Identifier: 3.2.2.6
Parent bin: Carbohydrate metabolism > starch metabolism > biosynthesis
Child terms with annotated genes: Carbohydrate metabolism > starch metabolism > biosynthesis > ISA1-ISA2 isoamylase-type starch debranching complex > component ISA1 (1); Carbohydrate metabolism > starch metabolism > biosynthesis > ISA1-ISA2 isoamylase-type starch debranching complex > component ISA2 (1)

Carbohydrate metabolism > starch metabolism > biosynthesis > ISA1-ISA2 isoamylase-type starch debranching complex > component ISA1 (1):
ECA236G4714

Carbohydrate metabolism > starch metabolism > biosynthesis > ISA1-ISA2 isoamylase-type starch debranching complex > component ISA2 (1):
- ECA247G0901
